# ABC transporters - Lysobacter yananisis
KEGG pathway lya02010
Organism: Lysobacter yananisis (Prokaryotes > Bacteria > other Gammaproteobacteria > Lysobacter)
The steps and any description are KEGG's general ones. This genome's genes are matched to them by orthology.
Class: Environmental Information Processing > Membrane transport

Interactions and regulation (reference wiring, genes placed by orthology)
Sulfate/Thiosulfate is linked to the complex of RDV84_08445 [cysA] + cysW + cysT (relation type not given).
Orthophosphate is linked to the complex of pstB + pstA + pstC + pstS/RDV84_16120 [pstS] (relation type not given).
Lipopolysaccharide is linked to the complex of RDV84_11800 [wzt]/RDV84_13575 [wzt] + RDV84_11795 [wzm]/RDV84_13570 [wzm] (relation type not given).
Lipo-oligosaccharide is linked to RDV84_21625 [nodI] (relation type not given).
Sodium cation is linked to the complex of RDV84_06825 [natA] + RDV84_06830 [natB] (relation type not given).
Fe3+ is linked to RDV84_09370 [afuA] (relation type not given).
Molybdate is linked to the complex of RDV84_01830 [modC] + modB + modA (relation type not given).
Lipoprotein is linked to the complex of lolD + RDV84_17275 [lolC_E_F] (relation type not given).
Putrescine is linked to the complex of RDV84_20585 [potI] + RDV84_20575 [potG] + RDV84_20570 [potF] + RDV84_20580 [potH] (relation type not given).
Lipopolysaccharide is linked to the complex of lptB + lptG + lptF (relation type not given).
Heme is linked to the complex of ccmA + ccmB + ccmC (relation type not given).
Maltose/Maltodextrin is linked to ugpC (relation type not given).
Galactose oligosaccharide/Cyclomaltodextrin/Maltodextrin is linked to ugpC (relation type not given).
Melibiose/Raffinose/Isomaltotriose is linked to ugpC (relation type not given).
Mannitol/D-Sorbitol is linked to ugpC (relation type not given).
Sucrose/Maltose/alpha,alpha-Trehalose is linked to ugpC (relation type not given).
Oligopeptide is linked to the complex of RDV84_08485 [oppF] + RDV84_08480 [oppC] + RDV84_04920 [oppB] + RDV84_04910 [oppA] (relation type not given).
Cellobiose is linked to ugpC (relation type not given).
alpha-1,5-L-Arabinobiose/alpha-1,5-L-Arabinotriose/alpha-1,5-L-Arabinotetraose is linked to ugpC (relation type not given).
Chitobiose is linked to ugpC (relation type not given).
Phospholipid is linked to the complex of RDV84_07360 [mlaF]/RDV84_11920 [mlaF] + RDV84_07355 [mlaE]/RDV84_11925 [mlaE] + RDV84_07345 [mlaC] + mlaD/RDV84_11910 [mlaD] + RDV84_07340 [mlaB] (relation type not given).
D-Glucose/D-Mannose is linked to ugpC (relation type not given).

Genes
RDV84_08460: sulfate ABC transporter substrate-binding protein [K23163]
cysT (RDV84_08455): sulfate ABC transporter permease subunit CysT [K02046]
cysW (RDV84_08450): sulfate ABC transporter permease subunit CysW [K02047]
RDV84_08445: sulfate/molybdate ABC transporter ATP-binding protein [K02045; EC 7.3.2.3]
modA (RDV84_01820): molybdate ABC transporter substrate-binding protein [K02020]
modB (RDV84_01825): molybdate ABC transporter permease subunit [K02018]
RDV84_01830: ATP-binding cassette domain-containing protein [K02017; EC 7.3.2.5]
RDV84_09370: ABC transporter substrate-binding protein [K02012]
RDV84_20570: polyamine ABC transporter substrate-binding protein [K11073]
RDV84_20585: ABC transporter permease subunit [K11074]
RDV84_20580: ABC transporter permease subunit [K11075]
RDV84_20575: ABC transporter ATP-binding protein [K11076; EC 7.6.2.16]
ugpC (RDV84_18545): sn-glycerol-3-phosphate ABC transporter ATP-binding protein UgpC [K10112; EC 7.5.2.-]
RDV84_07345: ABC transporter substrate-binding protein [K07323]
mlaD (RDV84_07350): outer membrane lipid asymmetry maintenance protein MlaD [K02067]
RDV84_11910: MlaD family protein [K02067]
RDV84_07355: MlaE family lipid ABC transporter permease subunit [K02066]
RDV84_11925: MlaE family lipid ABC transporter permease subunit [K02066]
RDV84_07340: STAS domain-containing protein [K07122]
RDV84_07360: ABC transporter ATP-binding protein [K02065]
RDV84_11920: ABC transporter ATP-binding protein [K02065]
pstS (RDV84_16070): phosphate ABC transporter substrate-binding protein PstS [K02040]
pstS (RDV84_16075): phosphate ABC transporter substrate-binding protein PstS [K02040]
RDV84_16120: substrate-binding domain-containing protein [K02040]
pstC (RDV84_16065): phosphate ABC transporter permease subunit PstC [K02037]
pstA (RDV84_16060): phosphate ABC transporter permease PstA [K02038]
pstB (RDV84_16055): phosphate ABC transporter ATP-binding protein PstB [K02036; EC 7.3.2.1]
RDV84_04910: peptide ABC transporter substrate-binding protein [K15580]
RDV84_04920: ABC transporter permease subunit [K15581]
RDV84_08480: ABC transporter permease [K15582]
RDV84_08485: ABC transporter ATP-binding protein [K10823]
RDV84_11795: ABC transporter permease [K09690]
RDV84_13570: ABC transporter permease [K09690]
RDV84_11800: ABC transporter ATP-binding protein [K09691; EC 7.5.2.14]
RDV84_13575: ATP-binding cassette domain-containing protein [K09691; EC 7.5.2.14]
RDV84_21625: ABC transporter ATP-binding protein [K09695]
RDV84_06830: ABC transporter permease [K09696]
RDV84_06825: ATP-binding cassette domain-containing protein [K09697; EC 7.2.2.4]
RDV84_17275: lipoprotein-releasing ABC transporter permease subunit [K09808]
lolD (RDV84_17280): lipoprotein-releasing ABC transporter ATP-binding protein LolD [K09810; EC 7.6.2.-]
ccmD (RDV84_18275): heme exporter protein CcmD [K02196]
ccmC (RDV84_18280): heme ABC transporter permease CcmC [K02195]
ccmB (RDV84_18285): heme exporter protein CcmB [K02194]
ccmA (RDV84_18290): heme ABC exporter ATP-binding protein CcmA [K02193; EC 7.6.2.5]
lptF (RDV84_12025): LPS export ABC transporter permease LptF [K07091]
lptG (RDV84_12030): LPS export ABC transporter permease LptG [K11720]
lptB (RDV84_00785): LPS export ABC transporter ATP-binding protein [K06861; EC 7.5.2.5]
ftsX (RDV84_08775): permease-like cell division protein FtsX [K09811]
ftsE (RDV84_08770): cell division ATP-binding protein FtsE [K09812]
msbA (RDV84_17300): lipid A export permease/ATP-binding protein MsbA [K11085; EC 7.5.2.6]
RDV84_14450: ABC transporter ATP-binding protein [K18104; EC 7.6.2.2]
RDV84_11330: ABC transporter ATP-binding protein/permease [K24821]
RDV84_14895: ABC transporter ATP-binding protein/permease [K24821]
RDV84_02160: ABC transporter ATP-binding protein [K18893]
RDV84_19570: multidrug ABC transporter permease/ATP-binding protein [K06159]
